A KEGG organism pathway
Organism: Meiothermus ruber DSM 1279 (Prokaryotes > Bacteria > Deinococcota > Meiothermus)
Genes are placed on KEGG's reference pathway by orthology. The organism may not use every step.

## Reaction sequence 1 (genes listed for only part of it)
Step 1: Glycine => L-Serine. 5,10-Methylenetetrahydrofolate + Glycine + H2O <=> Tetrahydrofolate + L-Serine (R00945, EC 2.1.2.1). Catalysed by glycine hydroxymethyltransferase: Mrub_2910.
Step 2: L-Serine => Hydroxypyruvate. L-Serine + Glyoxylate <=> Hydroxypyruvate + Glycine (R00588, EC 2.6.1.45). Catalysed by alanine-glyoxylate transaminase / serine-glyoxylate transaminase / serine-pyruvate transaminase: Mrub_0738.
Step 3: Hydroxypyruvate => D-Glycerate. Reaction R01388. No gene is listed for this step.
Step 4: D-Glycerate => 2-Phospho-D-glycerate. D-Glycerate + ATP <=> 2-Phospho-D-glycerate + ADP (R08572, EC 2.7.1.165). Catalysed by glycerate 2-kinase: Mrub_2759.
Step 5: 2-Phospho-D-glycerate <=> Phosphoenolpyruvate. 2-Phospho-D-glycerate <=> Phosphoenolpyruvate + H2O (R00658, EC 4.2.1.11). Catalysed by enolase 1/2/3: Mrub_0003.
Step 6: Phosphoenolpyruvate => Oxaloacetate. Orthophosphate + Oxaloacetate <=> H2O + Phosphoenolpyruvate + CO2 (R00345, EC 4.1.1.31). Catalysed by phosphoenolpyruvate carboxylase: Mrub_0994.
Step 7: Oxaloacetate => (S)-Malate. (S)-Malate + NAD+ <=> Oxaloacetate + NADH + H+ (R00342, EC 1.1.1.37). Catalysed by malate dehydrogenase: Mrub_0978.
Step 8: (S)-Malate => L-Malyl-CoA. Reaction R01256. No gene is listed for this step.
Step 9: L-Malyl-CoA => Glyoxylate. Reaction R00473. No gene is listed for this step.
Step 10: Glyoxylate => Glycine. Reaction R00588 (Mrub_0738), as in step 2 of reaction sequence 1.

## Reaction sequence 2 (genes listed for only part of it)
Step 1: 3-Phospho-D-glycerate => 3-Phosphonooxypyruvate. 3-Phospho-D-glycerate + NAD+ <=> 3-Phosphonooxypyruvate + NADH + H+ (R01513, EC 1.1.1.95). Catalysed by D-3-phosphoglycerate dehydrogenase / 2-oxoglutarate reductase: Mrub_0173.
Step 2: 3-Phosphonooxypyruvate => O-Phospho-L-serine. Reaction R04173. No gene is listed for this step.
Step 3: O-Phospho-L-serine => L-Serine. O-Phospho-L-serine + H2O <=> L-Serine + Orthophosphate (R00582, EC 3.1.3.3). Catalysed by phosphoserine phosphatase: Mrub_1799.

## Reaction sequence 3 (genes listed for only part of it)
Step 1: D-Ribulose 5-phosphate + Formaldehyde => D-arabino-Hex-3-ulose 6-phosphate. Reaction R05338. No gene is listed for this step.
Step 2: D-arabino-Hex-3-ulose 6-phosphate => D-Fructose 6-phosphate. Reaction R05339. No gene is listed for this step.
Step 3: D-Fructose 6-phosphate => D-Fructose 1,6-bisphosphate. ATP + D-Fructose 6-phosphate <=> ADP + D-Fructose 1,6-bisphosphate (R00756, EC 2.7.1.11). Catalysed by 6-phosphofructokinase 1: Mrub_0615, Mrub_1275.
Step 4: D-Fructose 1,6-bisphosphate <=> D-Glyceraldehyde 3-phosphate. D-Fructose 1,6-bisphosphate <=> Glycerone phosphate + D-Glyceraldehyde 3-phosphate (R01068, EC 4.1.2.13). Catalysed by fructose-bisphosphate aldolase, class II: Mrub_2873, Mrub_1276; fructose-bisphosphate aldolase, class I: Mrub_1277.

## Further reactions
  Acetate <=> Acetyl-CoA. ATP + Acetate + CoA <=> AMP + Diphosphate + Acetyl-CoA (R00235, EC 6.2.1.1). Catalysed by acetyl-CoA synthetase: Mrub_1300, Mrub_1301, Mrub_1302, Mrub_2222.
  (2R)-O-Phospho-3-sulfolactate => (2R)-3-Sulfolactate. (2R)-O-Phospho-3-sulfolactate + H2O <=> (2R)-3-Sulfolactate + Orthophosphate (R05789, EC 3.1.3.71). Catalysed by 2-phosphosulfolactate phosphatase: Mrub_2128.
  (2R)-3-Sulfolactate => 3-Sulfopyruvate. (2R)-3-Sulfolactate + NAD+ <=> 3-Sulfopyruvate + NADH + H+ (R07136, EC 1.1.1.37). Catalysed by malate dehydrogenase: Mrub_0978.
  D-Fructose 1,6-bisphosphate => D-Fructose 6-phosphate. D-Fructose 1,6-bisphosphate + H2O <=> D-Fructose 6-phosphate + Orthophosphate (R00762, EC 3.1.3.11). Catalysed by fructose-1,6-bisphosphatase II: Mrub_1639.
  L-Serine => 5,10-Methylenetetrahydromethanopterin. L-Serine + 5,6,7,8-Tetrahydromethanopterin <=> 5,10-Methylenetetrahydromethanopterin + Glycine + H2O (R09099, EC 2.1.2.1). Catalysed by glycine hydroxymethyltransferase: Mrub_2910.
  2-Phospho-D-glycerate <=> 3-Phospho-D-glycerate (R01518, EC 5.4.2.11, 5.4.2.12). Catalysed by 2,3-bisphosphoglycerate-dependent phosphoglycerate mutase: Mrub_2906; 2,3-bisphosphoglycerate-independent phosphoglycerate mutase: Mrub_1107; 2,3-bisphosphoglycerate-independent phosphoglycerate mutase: Mrub_0466.
  Pyruvate => Phosphoenolpyruvate. ATP + Pyruvate + H2O <=> AMP + Phosphoenolpyruvate + Orthophosphate (R00199, EC 2.7.9.2). Catalysed by pyruvate, water dikinase: Mrub_2577.
  (R)-(Homo)2-citrate => cis-(Homo)2-aconitate. (R)-(Homo)2-citrate <=> cis-(Homo)2-aconitate + H2O (R10392, EC 4.2.1.114). Catalysed by methanogen homoaconitase large subunit: Mrub_2728; methanogen homoaconitase small subunit: Mrub_2727.
  cis-(Homo)2-aconitate => (-)-threo-Iso(homo)2-citrate. cis-(Homo)2-aconitate + H2O <=> (-)-threo-Iso(homo)2-citrate (R10393, EC 4.2.1.114). Catalysed by methanogen homoaconitase large subunit: Mrub_2728; methanogen homoaconitase small subunit: Mrub_2727.
  (R)-(Homo)3-citrate => cis-(Homo)3-aconitate. (R)-(Homo)3-citrate <=> cis-(Homo)3-aconitate + H2O (R10395, EC 4.2.1.114). Catalysed by methanogen homoaconitase large subunit: Mrub_2728; methanogen homoaconitase small subunit: Mrub_2727.
  cis-(Homo)3-aconitate => (-)-threo-Iso(homo)3-citrate. cis-(Homo)3-aconitate + H2O <=> (-)-threo-Iso(homo)3-citrate (R10396, EC 4.2.1.114). Catalysed by methanogen homoaconitase large subunit: Mrub_2728; methanogen homoaconitase small subunit: Mrub_2727.

## Compounds on the reference map, across all species
CO2; Pyruvate; Acetyl-CoA; Acetate; Oxaloacetate; Glycine; Glyoxylate; Formate; L-Serine; Formaldehyde; Phosphoenolpyruvate; L-Tyrosine; D-Fructose 6-phosphate; Tetrahydrofolate; Glycerone phosphate; D-Glyceraldehyde 3-phosphate; Methanol; 5,10-Methylenetetrahydrofolate; (S)-Malate; Hydroxypyruvate; Glycerone; 3-Phospho-D-glycerate; D-Ribulose 5-phosphate; Methylamine; Acetyl phosphate; D-Xylulose 5-phosphate; CO; D-Glycerate; 2-Oxoadipate; D-Fructose 1,6-bisphosphate; Tyramine; Dimethylamine; Trimethylamine; Sulfoacetaldehyde; 2-Phospho-D-glycerate; Methanofuran; Coenzyme F420; Formylmethanofuran; O-Phospho-L-serine; S-Formylglutathione; N-Methyl-L-glutamate; Reduced coenzyme F420; Trimethylamine N-oxide; 5,6,7,8-Tetrahydromethanopterin; 5-Formyl-5,6,7,8-tetrahydromethanopterin; Methane; 3-Phosphonooxypyruvate; Coenzyme M; 2-(Methylthio)ethanesulfonate; 5,10-Methenyltetrahydromethanopterin; L-Malyl-CoA; 5,10-Methylenetetrahydromethanopterin; 5-Methyl-5,6,7,8-tetrahydromethanopterin; Coenzyme B; 5-Amino-6-(1-D-ribitylamino)uracil; Coenzyme M 7-mercaptoheptanoylthreonine-phosphate heterodisulfide; 3-Sulfopyruvate; D-arabino-Hex-3-ulose 6-phosphate; (2R)-O-Phospho-3-sulfolactate; (2R)-3-Sulfolactate; S-(Hydroxymethyl)glutathione; (R)-(Homo)2-citrate; 2-Oxopimelate; 2-Oxosuberate; 7-Oxoheptanoic acid; 7-Mercaptoheptanoic acid; 7-Mercaptoheptanoylthreonine; (-)-threo-Iso(homo)2-citrate; (R)-(Homo)3-citrate; (-)-threo-Iso(homo)3-citrate; 5-Methyl-H4SPT; Tetrahydrosarcinapterin; Coenzyme F420-3; Coenzyme F420-1; Coenzyme F420-0; 7,8-Didemethyl-8-hydroxy-5-deazariboflavin; (2S)-Lactyl-2-diphospho-5'-guanosine; (2S)-2-Phospholactate; cis-(Homo)2-aconitate; cis-(Homo)3-aconitate; gamma-Glutamyltyramine; (5-Formylfuran-3-yl)methyl phosphate; [5-(Aminomethyl)furan-3-yl]methyl phosphate; [5-(Aminomethyl)furan-3-yl]methyl diphosphate; (4-{4-[2-(gamma-L-Glutamylamino)ethyl]phenoxymethyl}furan-2-yl)methanamine; 5-Amino-5-(4-hydroxybenzyl)-6-(D-ribitylimino)-5,6-dihydrouracil; Dehydro coenzyme F420-0; Enolpyruvoyl-2-diphospho-5'-guanosine

This pathway is Methane metabolism - Meiothermus ruber DSM 1279.
KEGG pathway mrb00680
Class: Metabolism > Energy metabolism

Methane is metabolized principally by methanotrophs and methanogens in the global carbon cycle. Methanotrophs consume methane as the only source of carbon, while methanogens produce methane as a metabolic byproduct. Methylotrophs, which are microorganisms that can obtain energy for growth by oxidizing one-carbon compounds, such as methanol and methane, are situated between methanotrophs and methanogens. Methanogens can obtain energy for growth by converting a limited number of substrates to methane under anaerobic conditions. Three types of methanogenic pathways are known: CO2 to methane, methanol to methane, and acetate to methane. Methanogens use 2-mercaptoethanesulfonate (CoM; coenzyme M) as the terminal methyl carrier in methanogenesis and have four enzymes for CoM biosynthesis. Coenzyme B-Coenzyme M heterodisulfide reductase (Hdr), requiring for the final reaction steps of methanogenic pathway, is divided into two types: cytoplasmic HdrABC in most methanogens and membrane-bound HdrED in Methanosarcina species. In methanotrophs and methyltrophs methane is oxidized to form formaldehyde, which is at the diverging point for further oxidation to CO2 for energy source and assimilation for biosynthesis. There are three pathways that convert formaldehyde to C2 or C3 compounds: serine pathway, ribulose monophosphate pathway, and xylulose monophosphate pathway. The first two pathways are found in prokaryotes and the third is found in yeast. As a special case of methylotrophs, various amines can be used as carbon sources in trimethylamine metabolism.

## Related pathways
  Glycolysis / Gluconeogenesis; Pentose phosphate pathway; Glycine, serine and threonine metabolism; Lysine biosynthesis; Glyoxylate and dicarboxylate metabolism; Other carbon fixation pathways; Riboflavin metabolism; Folate biosynthesis; Nitrogen metabolism; Sulfur metabolism
